MapMan bin: Enzyme classification > EC_3 hydrolases
Species: Glycine max
Database: MapMan bin assignment (MapMan store resource 533)
Identifier: 50.3
Parent bin: Enzyme classification
Child terms with annotated genes: Enzyme classification > EC_3 hydrolases > EC_3.1 hydrolase acting on ester bond (24); Enzyme classification > EC_3 hydrolases > EC_3.2 glycosylase (290); Enzyme classification > EC_3 hydrolases > EC_3.4 hydrolase acting on peptide bond (peptidase) (83); Enzyme classification > EC_3 hydrolases > EC_3.5 hydrolase acting on carbon-nitrogen bond, other than peptide bond (6); Enzyme classification > EC_3 hydrolases > EC_3.6 hydrolase acting on acid anhydride (44)

Enzyme classification > EC_3 hydrolases > EC_3.1 hydrolase acting on ester bond (24):
LOC121174779, LOC102664938, LOC100801676, glyma.04g067100, LOC100527852, LOC100786814, glyma.20g049900, glyma.09g074600, LOC100793620, LOC100781122, LOC100527794, LOC100815230, glyma.15g245500, LOC100813160, LOC100796669, LOC100785517, glyma.07g176300, glyma.15g050100, glyma.19g034800, glyma.03g018900, glyma.20g033400, LOC100787135, glyma.11g194400, glyma.15g008400

Enzyme classification > EC_3 hydrolases > EC_3.2 glycosylase (290):
glyma.01g075000, glyma.02g132600, glyma.02g155700, glyma.02g224700, glyma.02g281600, glyma.02g307000, glyma.03g095600, glyma.03g095900, glyma.03g137800, glyma.04g201600, glyma.04g218600, glyma.05g104500, glyma.05g119800, glyma.05g194900, glyma.06g203000, glyma.07g121800, glyma.07g269400, glyma.08g150300, glyma.08g191900, glyma.09g021100, glyma.09g024300, glyma.09g037200, glyma.09g123000, glyma.09g233100, glyma.10g016900,
glyma.10g144900, glyma.10g245900, glyma.11g094900, glyma.11g129400, glyma.11g157800, glyma.12g043800, glyma.12g054600, glyma.12g104300, glyma.12g139300, glyma.12g139500, glyma.12g173000, glyma.12g222900, glyma.13g080200, glyma.13g158000, glyma.13g305300, glyma.13g365600, glyma.14g044200, glyma.14g147600, glyma.14g149200, glyma.14g152200, glyma.14g191900, glyma.15g122100, glyma.15g133800, glyma.15g142500, glyma.15g151900,
glyma.15g196200, glyma.15g270900, glyma.16g048100, glyma.16g048800, glyma.16g108000, glyma.16g113300, glyma.16g113600, glyma.16g118000, glyma.16g175800, glyma.18g065000, glyma.18g065400, glyma.18g137200, glyma.18g139800, glyma.19g109900, glyma.20g022300, glyma.20g028600, glyma.20g028800, glyma.20g162700, glyma.u016300, HIUHase, ICHG, LOC100306541, LOC100775219, LOC100775292, LOC100775293,
LOC100775419, LOC100775918, LOC100776174, LOC100776338, LOC100776357, LOC100776708, LOC100776826, LOC100776827, LOC100776890, LOC100777247, LOC100777415, LOC100777498, LOC100777503, LOC100777533, LOC100777663, LOC100777773, LOC100777941, LOC100778018, LOC100778308, LOC100778404, LOC100778836, LOC100778892, LOC100778954, LOC100778981, LOC100779064,
LOC100779166, LOC100779447, LOC100779556, LOC100779642, LOC100780097, LOC100780572, LOC100780628, LOC100781332, LOC100781407, LOC100781673, LOC100781894, LOC100781958, LOC100782390, LOC100782500, LOC100782602, LOC100782664, LOC100782722, LOC100783021, LOC100783037, LOC100783080, LOC100783543, LOC100783593, LOC100783813, LOC100784002, LOC100784723,
LOC100785005, LOC100785528, LOC100785590, LOC100785608, LOC100785701, LOC100785841, LOC100786020, LOC100786513, LOC100786985, LOC100787190, LOC100787465, LOC100787480, LOC100787511, LOC100787834, LOC100787941, LOC100787980, LOC100788417, LOC100788863, LOC100789056, LOC100789360, LOC100789503, LOC100789818, LOC100790277, LOC100790297, LOC100791121,
LOC100791187, LOC100791994, LOC100792135, LOC100792223, LOC100792285, LOC100792870, LOC100793088, LOC100793715, LOC100794295, LOC100794467, LOC100794658, LOC100794870, LOC100794884, LOC100794916, LOC100794954, LOC100795377, LOC100795453, LOC100795460, LOC100795474, LOC100795651, LOC100796220, LOC100796552, LOC100797183, LOC100797197, LOC100797678,
LOC100797770, LOC100797861, LOC100798150, LOC100798505, LOC100799008, LOC100799275, LOC100799660, LOC100799731, LOC100799905, LOC100799987, LOC100800077, LOC100800172, LOC100800324, LOC100800383, LOC100800665, LOC100800910, LOC100801217, LOC100801372, LOC100801599, LOC100801823, LOC100801874, LOC100801914, LOC100802094, LOC100802250, LOC100802287,
LOC100802343, LOC100802357, LOC100802518, LOC100802780, LOC100803190, LOC100803375, LOC100803406, LOC100804105, LOC100804122, LOC100804477, LOC100805263, LOC100805382, LOC100805782, LOC100805981, LOC100806041, LOC100806123, LOC100806362, LOC100806574, LOC100806748, LOC100806804, LOC100806846, LOC100807128, LOC100807153, LOC100807583, LOC100808155,
LOC100809047, LOC100809140, LOC100809238, LOC100809284, LOC100809473, LOC100809690, LOC100809979, LOC100810484, LOC100810568, LOC100811427, LOC100811467, LOC100811561, LOC100811884, LOC100812431, LOC100812594, LOC100812639, LOC100812836, LOC100813194, LOC100813623, LOC100814190, LOC100814719, LOC100814740, LOC100815184, LOC100815268, LOC100815282,
LOC100815300, LOC100815468, LOC100816170, LOC100816232, LOC100816705, LOC100816873, LOC100817108, LOC100817144, LOC100817309, LOC100817781, LOC100818007, LOC100818529, LOC100818703, LOC100818820, LOC100818948, LOC100818998, LOC100819117, LOC100819195, LOC100819348, LOC100819414, LOC100819470, LOC100819716, LOC100820085, LOC100820528, LOC102666963,
LOC102667009, LOC102669506, LOC106794108, LOC106796220, LOC106796506, LOC106798700, LOC113002394, LOC121173686, LOC547542, LOC547543, LOC547729, LOC547748, LOC547822, LOC732602, PG7

Enzyme classification > EC_3 hydrolases > EC_3.4 hydrolase acting on peptide bond (peptidase) (83):
glyma.02g158400, glyma.02g172000, glyma.03g090900, glyma.04g163900, glyma.05g085800, glyma.05g158600, glyma.05g159100, glyma.06g042600, glyma.06g273900, glyma.06g275200, glyma.06g280900, glyma.06g281400, glyma.06g282300, glyma.07g169900, glyma.07g172400, glyma.07g174700, glyma.07g205300, glyma.08g030000, glyma.08g116400, glyma.08g228700, glyma.11g170600, glyma.11g207200, glyma.11g207600, glyma.12g120900, glyma.12g123000,
glyma.12g130300, glyma.12g131100, glyma.12g140700, glyma.12g179400, glyma.12g208200, glyma.13g028800, glyma.13g075100, glyma.13g075200, glyma.13g108900, glyma.13g292900, glyma.14g111000, glyma.15g083400, glyma.15g221200, glyma.18g098200, glyma.18g129500, glyma.18g202200, glyma.19g128000, glyma.20g014900, glyma.20g015300, glyma.20g071400, glyma.u001900, glyma.u016900, glyma.u035900, LOC100527747, LOC100776544,
LOC100777309, LOC100780069, LOC100780822, LOC100781037, LOC100781451, LOC100781899, LOC100782679, LOC100787236, LOC100787940, LOC100790394, LOC100790895, LOC100791997, LOC100792006, LOC100792057, LOC100794318, LOC100794342, LOC100796322, LOC100801015, LOC100802490, LOC100803135, LOC100803600, LOC100806968, LOC100808057, LOC100808412, LOC100811719,
LOC100812681, LOC100812955, LOC100814184, LOC100814387, LOC100817127, LOC102663282, LOC112997693, P34

Enzyme classification > EC_3 hydrolases > EC_3.5 hydrolase acting on carbon-nitrogen bond, other than peptide bond (6):
LOC100817383 LOC100778763 glyma.14g147700 LOC100783172 glyma.13g332600 LOC100795684

Enzyme classification > EC_3 hydrolases > EC_3.6 hydrolase acting on acid anhydride (44):
glyma.05g008300, glyma.05g039700, glyma.16g151400, glyma.20g057800, glyma.u013500, GS52, LOC100305764, LOC100306684, LOC100500187, LOC100500214, LOC100500294, LOC100527076, LOC100527347, LOC100527670, LOC100775757, LOC100780293, LOC100780473, LOC100780726, LOC100780946, LOC100782385, LOC100784040, LOC100784833, LOC100785079, LOC100786073, LOC100786789,
LOC100787212, LOC100787491, LOC100792911, LOC100793335, LOC100794098, LOC100796414, LOC100798010, LOC100798834, LOC100801219, LOC100804818, LOC100808714, LOC100808776, LOC100809597, LOC100809942, LOC100811625, LOC100813164, LOC100815255, LOC100816548, LOC106798062
